Organism: Acidihalobacter ferrooxydans. Proteins placed by automatic annotation (unreviewed entries).

Sub-pathway: L-homoserine from L-aspartate
Step 1 of 3: aspartate kinase (EC 2.7.2.4). Genes: BW247_03330 (A0A1P8UEG5)
  L-aspartate + ATP = 4-phospho-L-aspartate + ADP [RHEA:23776]
Step 2 of 3: aspartate-semialdehyde dehydrogenase (EC 1.2.1.11). Genes: asd (BW247_09810, A0A1P8UHP7)
  L-aspartate 4-semialdehyde + phosphate + NADP(+) = 4-phospho-L-aspartate + NADPH + H(+) [RHEA:24284]
Step 3 of 3: homoserine dehydrogenase (EC 1.1.1.3). Genes: BW247_10340 (A0A1P8UI08)
  L-homoserine + NAD(+) = L-aspartate 4-semialdehyde + NADH + H(+) [RHEA:15757]

Sub-pathway: O-acetyl-L-homoserine from L-homoserine
Step 1 of 1: homoserine O-acetyltransferase (EC 2.3.1.31). Genes: metXA (BW247_13510, A0A1P8UJJ5)
  L-homoserine + acetyl-CoA = O-acetyl-L-homoserine + CoA [RHEA:13701]

Sub-pathway: O-succinyl-L-homoserine from L-homoserine
Step 1 of 1: homoserine O-succinyltransferase (EC 2.3.1.46). Genes: metXS (BW247_05985, A0A1P8UFS6)
  L-homoserine + succinyl-CoA = O-succinyl-L-homoserine + CoA [RHEA:22008]

Sub-pathway: L-homocysteine from O-succinyl-L-homoserine
Step 1 of 1. Genes: metZ (BW247_11275, A0A1P8UIE7)
  O-succinyl-L-homoserine + hydrogen sulfide = L-homocysteine + succinate [RHEA:27826]

Sub-pathway: L-methionine from L-homocysteine (MetE route)
Step 1 of 1: 5-methyltetrahydropteroyltriglutamate--homocysteine S-methyltransferase (EC 2.1.1.14). Genes: metE (BW247_11545, A0A1P8UII2)
  5-methyltetrahydropteroyltri-L-glutamate + L-homocysteine = tetrahydropteroyltri-L-glutamate + L-methionine [RHEA:21196]

Sub-pathway: L-methionine from L-homocysteine (MetH route)
Step 1 of 1: methionine synthase (EC 2.1.1.13). Genes: BW247_00790 (A0A1P8UDG7)
  (6S)-5-methyl-5,6,7,8-tetrahydrofolate + L-homocysteine = (6S)-5,6,7,8-tetrahydrofolate + L-methionine [RHEA:11172]

Pathway: L-methionine biosynthesis via de novo pathway (amino-acid biosynthesis) in Acidihalobacter ferrooxydans.
